Coenzyme metabolism > biotin synthesis
Chondrus crispus, MapMan bin assignment (Mercator4 X4, Ensembl Plants 39)

Identifier: 7.6
Parent bin: Coenzyme metabolism
Child terms with annotated genes: Coenzyme metabolism > biotin synthesis > 7-keto-8-aminopelargonic acid (KAPA) synthase (1); Coenzyme metabolism > biotin synthesis > bifunctional diaminopelargonic acid (DAPA) aminotransferase and dethiobiotin synthetase (1); Coenzyme metabolism > biotin synthesis > biotin synthase (1)

Coenzyme metabolism > biotin synthesis > 7-keto-8-aminopelargonic acid (KAPA) synthase (1):
CHC_T00004096001

Coenzyme metabolism > biotin synthesis > bifunctional diaminopelargonic acid (DAPA) aminotransferase and dethiobiotin synthetase (1):
CHC_T00002287001

Coenzyme metabolism > biotin synthesis > biotin synthase (1):
- CHC_T00009361001 (biotin synthetase)
